Glyoxylate cycle in Desulfuribacillus stibiiarsenatis

Class: Carbohydrate metabolism. Proteins placed by automatic annotation (unreviewed entries).

Sub-pathway: (S)-malate from isocitrate
Step 2 of 2: malate synthase (EC 2.3.3.9). Genes: glcB (BHU72_13465, A0A1E5L8F8)
  glyoxylate + acetyl-CoA + H2O = (S)-malate + CoA + H(+) [RHEA:18181]
